Teichoic acid biosynthesis - Thauera aromatica
KEGG pathway tak00552
Organism: Thauera aromatica (Prokaryotes > Bacteria > Betaproteobacteria > Thauera)
Derived from the reference map by orthology, which does not show that the pathway is active here.
Only part of this genome's gene assignments is listed here.
Class: Metabolism > Glycan biosynthesis and metabolism

Teichoic acids (TAs) are a class of cell surface glycopolymers found in the cell wall of Gram-positive bacteria. They are anionic polymers consisting of glycerol phosphate (GroP) or ribitol phosphate (RboP) repeat units linked by phosphodiester bonds. There are two types of teichoic acids: wall teichoic acid (WTA), which is attached to peptidoglycan by a disaccharide linkage unit, and lipoteichoic acid (LTA), which is attached to the plasma membrane by the Glc-DAG anchor. The repat units of both WTA and LTA may further be modified by glycosyl residues and/or D-alanine esters, generating structural variations.

Reactions:
di-trans,poly-cis-Undecaprenyl diphosphate => di-trans,poly-cis-Undecaprenyl phosphate. di-trans,poly-cis-Undecaprenyl diphosphate + H2O <=> di-trans,poly-cis-Undecaprenyl phosphate + Orthophosphate (R05627, EC 3.6.1.27). Catalysed by undecaprenyl-diphosphatase: Tharo_0496.
